16bestgem Undaria pinnatifida: taurine biosynthesis II
Organism: Undaria pinnatifida
3 reactions and 4 genes.

1. Cysteamine:oxygen oxidoreductase (CYSTEAMINE-DIOXYGENASE-RXN)
   dioxygen + cysteamine -> H+ + hypotaurine  (cytosol)
   Genes: (UNPIN0321CG0080) or (UNPIN0213CG0160) or (UNPIN0213CG0170)

2. hypotaurine:NAD+ oxidoreductase (HYPOTAURINE-DEHYDROGENASE-RXN)
   hypotaurine + H2O + NAD+ -> taurine + NADH + H+  (cytosol)

3. (R)-4'-Phosphopantothenate:L-cysteine ligase (RXN66-555)
   (R)-4'-phosphopantothenate + L-cysteine + ATP -> H+ + (R)-4'-phosphopantothenoyl-L-cysteine + diphosphate + AMP  (cytosol)
   Genes: UNPIN0286CG0080